Lysine biosynthesis - Jiella pelagia
KEGG pathway jie00300
Organism: Jiella pelagia (Prokaryotes > Bacteria > Alphaproteobacteria > Jiella)
The steps and any description are KEGG's general ones. This genome's genes are matched to them by orthology.
Class: Metabolism > Amino acid metabolism

## Lysine biosynthesis, succinyl-DAP pathway, aspartate => lysine (module M00016, partly present)
(1) L-Aspartate => 4-Phospho-L-aspartate. ATP + L-Aspartate <=> ADP + 4-Phospho-L-aspartate (R00480, EC 2.7.2.4). Catalysed by aspartate kinase: OH818_11155.
(2) 4-Phospho-L-aspartate => L-Aspartate 4-semialdehyde. L-Aspartate 4-semialdehyde + Orthophosphate + NADP+ <=> 4-Phospho-L-aspartate + NADPH + H+ (R02291, EC 1.2.1.11). Catalysed by aspartate-semialdehyde dehydrogenase: OH818_09440.
(3) L-Aspartate 4-semialdehyde => (2S,4S)-4-Hydroxy-2,3,4,5-tetrahydrodipicolinate. L-Aspartate 4-semialdehyde + Pyruvate <=> (2S,4S)-4-Hydroxy-2,3,4,5-tetrahydrodipicolinate + H2O (R10147, EC 4.3.3.7). Catalysed by 4-hydroxy-tetrahydrodipicolinate synthase: dapA (OH818_06875), OH818_14700, OH818_23955.
(4) (2S,4S)-4-Hydroxy-2,3,4,5-tetrahydrodipicolinate => 2,3,4,5-Tetrahydrodipicolinate. 2,3,4,5-Tetrahydrodipicolinate + NAD+ + H2O <=> (2S,4S)-4-Hydroxy-2,3,4,5-tetrahydrodipicolinate + NADH + H+ (R04198, EC 1.17.1.8). Catalysed by 4-hydroxy-tetrahydrodipicolinate reductase: dapB (OH818_07245). Alternatively: 2,3,4,5-Tetrahydrodipicolinate + NADP+ + H2O <=> (2S,4S)-4-Hydroxy-2,3,4,5-tetrahydrodipicolinate + NADPH + H+ (R04199, EC 1.17.1.8). Catalysed by 4-hydroxy-tetrahydrodipicolinate reductase: dapB.
(5) 2,3,4,5-Tetrahydrodipicolinate => N-Succinyl-2-L-amino-6-oxoheptanedioate. Succinyl-CoA + 2,3,4,5-Tetrahydrodipicolinate + H2O <=> CoA + N-Succinyl-2-L-amino-6-oxoheptanedioate (R04365, EC 2.3.1.117). Catalysed by 2,3,4,5-tetrahydropyridine-2,6-dicarboxylate N-succinyltransferase: dapD (OH818_22205).
(6) N-Succinyl-2-L-amino-6-oxoheptanedioate <=> N-Succinyl-LL-2,6-diaminoheptanedioate. N-Succinyl-LL-2,6-diaminoheptanedioate + 2-Oxoglutarate <=> N-Succinyl-2-L-amino-6-oxoheptanedioate + L-Glutamate (R04475, EC 2.6.1.17). Catalysed by acetylornithine/N-succinyldiaminopimelate aminotransferase: OH818_15185.
(7) N-Succinyl-LL-2,6-diaminoheptanedioate => LL-2,6-Diaminoheptanedioate. Reaction R02734. No gene is listed for this step.
(8) LL-2,6-Diaminoheptanedioate <=> meso-2,6-Diaminoheptanedioate (R02735, EC 5.1.1.7). Catalysed by diaminopimelate epimerase: dapF (OH818_10115).
(9) meso-2,6-Diaminoheptanedioate => L-Lysine. meso-2,6-Diaminoheptanedioate <=> L-Lysine + CO2 (R00451, EC 4.1.1.20). Catalysed by diaminopimelate decarboxylase: lysA (OH818_05350).

## Further reactions
meso-2,6-Diaminoheptanedioate => UDP-N-acetylmuramoyl-L-alanyl-gamma-D-glutamyl-meso-2,6-diaminopimelate. ATP + UDP-N-acetylmuramoyl-L-alanyl-D-glutamate + meso-2,6-Diaminoheptanedioate <=> ADP + Orthophosphate + UDP-N-acetylmuramoyl-L-alanyl-gamma-D-glutamyl-meso-2,6-diaminopimelate (R02788, EC 6.3.2.13). Catalysed by UDP-N-acetylmuramoyl-L-alanyl-D-glutamate--2,6-diaminopimelate ligase: OH818_02610.
UDP-N-acetylmuramoyl-L-alanyl-gamma-D-glutamyl-meso-2,6-diaminopimelate => UDP-N-acetylmuramoyl-L-alanyl-D-glutamyl-6-carboxy-L-lysyl-D-alanyl-D-alanine. ATP + UDP-N-acetylmuramoyl-L-alanyl-gamma-D-glutamyl-meso-2,6-diaminopimelate + D-Alanyl-D-alanine <=> ADP + Orthophosphate + UDP-N-acetylmuramoyl-L-alanyl-D-glutamyl-6-carboxy-L-lysyl-D-alanyl-D-alanine (R04617, EC 6.3.2.10). Catalysed by UDP-N-acetylmuramoyl-tripeptide--D-alanyl-D-alanine ligase: OH818_02605.
L-Homoserine <=> L-Aspartate 4-semialdehyde. L-Homoserine + NAD+ <=> L-Aspartate 4-semialdehyde + NADH + H+ (R01773, EC 1.1.1.3). Catalysed by homoserine dehydrogenase: OH818_02680.
L-Homoserine <=> L-Aspartate 4-semialdehyde. L-Homoserine + NADP+ <=> L-Aspartate 4-semialdehyde + NADPH + H+ (R01775, EC 1.1.1.3). Catalysed by homoserine dehydrogenase: OH818_02680.

## Compounds on the reference map, across all species
Acetyl-CoA; 2-Oxoglutarate; L-Lysine; L-Aspartate; L-Homoserine; 2-Oxoadipate; L-Aspartate 4-semialdehyde; N6-(L-1,3-Dicarboxypropyl)-L-lysine; LL-2,6-Diaminoheptanedioate; meso-2,6-Diaminoheptanedioate; L-2-Aminoadipate; (R)-2-Hydroxybutane-1,2,4-tricarboxylate; 4-Phospho-L-aspartate; L-2-Amino-6-oxoheptanedioate; 2,3,4,5-Tetrahydrodipicolinate; (Z)-But-1-ene-1,2,4-tricarboxylate; L-2-Aminoadipate 6-semialdehyde; N6-Acetyl-LL-2,6-diaminoheptanedioate; N-Succinyl-LL-2,6-diaminoheptanedioate; N-Succinyl-2-L-amino-6-oxoheptanedioate; UDP-N-acetylmuramoyl-L-alanyl-gamma-D-glutamyl-meso-2,6-diaminopimelate; UDP-N-acetylmuramoyl-L-alanyl-D-glutamyl-6-carboxy-L-lysyl-D-alanyl-D-alanine; alpha-Aminoadipoyl-S-acyl enzyme; N-Acetyl-L-2-amino-6-oxopimelate; L-2-Aminoadipate adenylate; Homoisocitrate; L-Pyrrolysine; LysW-gamma-L-alpha-aminoadipate; LysW-gamma-L-alpha-aminoadipyl 6-phosphate; LysW-gamma-L-alpha-aminoadipate 6-semialdehyde; LysW-gamma-L-lysine; (2S,4S)-4-Hydroxy-2,3,4,5-tetrahydrodipicolinate; (2R,3R)-3-Methylornithine; (2R,3R)-3-Methylornithinyl-N6-lysine; (2R,3R)-3-Methylglutamyl-5-semialdehyde-N6-lysine

## Related pathways
Glycolysis / Gluconeogenesis; Citrate cycle (TCA cycle); Alanine, aspartate and glutamate metabolism; Glycine, serine and threonine metabolism; Lysine degradation; Peptidoglycan biosynthesis; Pyruvate metabolism
